MapMan bin: RNA processing > organelle machinery
Species: Zostera marina
Database: MapMan bin assignment (PLAZA 5.0)
Identifier: 16.11
Parent bin: RNA processing
Child terms with annotated genes: RNA processing > organelle machinery > ribonuclease activities (17); RNA processing > organelle machinery > plastidial mRNA stabilisation (6); RNA processing > organelle machinery > RNA modification (65); RNA processing > organelle machinery > pre-mRNA splicing (41); RNA processing > organelle machinery > post-transcriptional gene expression regulation (14)

RNA processing > organelle machinery > ribonuclease activities (17):
Zosma06g07070, Zosma05g12650, Zosma04g03370, Zosma01g12230, Zosma05g15450, Zosma01g22920, Zosma03g16990, Zosma03g09120, Zosma03g22020, Zosma07g01180, Zosma01g02760, Zosma05g15410, Zosma02g16630, Zosma05g15470, Zosma01g22640, Zosma01g25940, Zosma07g03440

RNA processing > organelle machinery > plastidial mRNA stabilisation (6):
Zosma02g02830 Zosma02g03540 Zosma02g22940 Zosma03g15560 Zosma05g31850 Zosma06g19320

RNA processing > organelle machinery > RNA modification (65):
Zosma01g00670 Zosma01g01510 Zosma01g01530 Zosma01g01750 Zosma01g05440 Zosma01g32350 Zosma01g32790 Zosma01g32840 Zosma01g37300 Zosma01g37520 Zosma01g38640 Zosma01g42060 Zosma02g01620 Zosma02g02690 Zosma02g18980 Zosma02g20140 Zosma02g21060 Zosma02g22550 Zosma03g01780 Zosma03g03220 Zosma03g04070 Zosma03g04880 Zosma03g06820 Zosma03g07320 Zosma03g13080
Zosma03g18640 Zosma03g20430 Zosma03g21140 Zosma03g23750 Zosma03g30680 Zosma03g31560 Zosma03g36330 Zosma04g00500 Zosma04g02120 Zosma04g02920 Zosma04g03810 Zosma04g09080 Zosma04g16760 Zosma04g16850 Zosma04g18860 Zosma04g19820 Zosma04g19840 Zosma05g00620 Zosma05g03110 Zosma05g04470 Zosma05g06580 Zosma05g09330 Zosma05g10440 Zosma05g11960 Zosma05g12570
Zosma05g14390 Zosma05g15230 Zosma05g20180 Zosma05g30350 Zosma05g30370 Zosma05g32700 Zosma06g06840 Zosma06g07010 Zosma06g09070 Zosma06g09950 Zosma06g22490 Zosma06g26310 Zosma06g27730 Zosma13g00240 Zosma154g00090

RNA processing > organelle machinery > pre-mRNA splicing (41):
- Zosma01g22810
- Zosma05g33540
- Zosma05g04800
- Zosma05g00050
- Zosma01g05690
- Zosma01g21020
- Zosma03g28620
- Zosma01g02040
- Zosma03g20320
- Zosma04g06980
- Zosma04g00610
- Zosma01g03630
- Zosma04g07020
- Zosma03g29250
- Zosma03g19560
- Zosma06g28040
- Zosma06g23940
- Zosma01g07540
- Zosma03g33210
- Zosma03g30040
- Zosma04g26700
- Zosma03g05610
- Zosma03g15150
- Zosma04g04140
- Zosma03g01100
- Zosma256g00060
- Zosma01g11810
- Zosma02g19490
- Zosma03g06880
- Zosma06g08100
- Zosma05g07030
- Zosma03g12270
- Zosma06g06570
- Zosma01g00660
- Zosma04g03290
- Zosma04g01850
- Zosma05g17890
- Zosma06g24080
- Zosma01g37570
- Zosma02g20860
- Zosma03g05200

RNA processing > organelle machinery > post-transcriptional gene expression regulation (14):
Zosma01g12070 Zosma01g18650 Zosma01g37760 Zosma03g02340 Zosma03g32160 Zosma04g07160 Zosma04g21830 Zosma04g27110 Zosma05g03880 Zosma05g05420 Zosma05g29140 Zosma06g03430 Zosma06g10890 Zosma587g00030
